Methylglyoxal degradation in Klebsiella pneumoniae subsp. ozaenae

Class: Secondary metabolite metabolism. Proteins placed by automatic annotation (unreviewed entries).

Sub-pathway: (R)-lactate from methylglyoxal
Step 1 of 2: lactoylglutathione lyase (EC 4.4.1.5). Genes: gloA (NCTC5050_04533, A0A378B5N0)
  (R)-S-lactoylglutathione = methylglyoxal + glutathione [RHEA:19069]
